EMBL GEMs Saccharothrix espanaensis DSM 44229 type strain DSM 44229: Tyrosine, Tryptophan, and Phenylalanine Metabolism
Organism: Saccharothrix espanaensis DSM 44229 type strain DSM 44229
20 reactions and 23 genes.
The model file names no subsystems; reactions are grouped by the subsystem or pathway that their identifiers have in BiGG, VMH, KEGG or MetaCyc, so a group may be only a fragment of its pathway.

1. 3-deoxy-D-arabino-heptulosonate 7-phosphate synthetase, EC 2.5.1.54
   D-Erythrose 4-phosphate + H2O + Phosphoenolpyruvate → 2-Dehydro-3-deoxy-D-arabino-heptonate 7-phosphate + Phosphate  (cytosol)
   Genes: WP_015099083.1

2. 3-dehydroquinate synthase, EC 4.2.3.4
   2-Dehydro-3-deoxy-D-arabino-heptonate 7-phosphate → 3-Dehydroquinate + Phosphate  (cytosol)
   Genes: WP_015102640.1 or WP_015103684.1

3. 3-dehydroquinate dehydratase, irreversible, EC 4.2.1.10
   3-Dehydroquinate → 3-Dehydroshikimate + H2O  (cytosol)
   Genes: WP_015103683.1

4. Shikimate dehydrogenase, EC 1.1.1.282
   3-Dehydroshikimate + H+ + NADPH ⇌ NADP+ + Shikimate  (cytosol)
   Genes: WP_041314604.1

5. Shikimate kinase, EC 2.7.1.71
   ATP + Shikimate → ADP + H+ + Shikimate 5-phosphate  (cytosol)
   Genes: WP_015103686.1

6. 3-phosphoshikimate 1-carboxyvinyltransferase, EC 2.5.1.19
   Phosphoenolpyruvate + Shikimate 5-phosphate ⇌ 5-O-(1-Carboxyvinyl)-3-phosphoshikimate + Phosphate  (cytosol)
   Genes: WP_015104920.1

7. Chorismate synthase, EC 4.2.3.5
   5-O-(1-Carboxyvinyl)-3-phosphoshikimate → Chorismate + Phosphate  (cytosol)
   Genes: WP_015103687.1

8. Anthranilate synthase, EC 4.1.3.27
   Chorismate + L-Glutamine → Anthranilate + L-Glutamate + H+ + Pyruvate  (cytosol)
   Genes: WP_015100441.1 or WP_041314925.1

9. Anthranilate phosphoribosyltransferase, EC 2.4.2.18
   Anthranilate + 5-Phospho-alpha-D-ribose 1-diphosphate → Diphosphate + N-(5-Phospho-D-ribosyl)anthranilate  (cytosol)
   Genes: WP_015099058.1

10. Phosphoribosylanthranilate isomerase (irreversible), EC 5.3.1.24
   N-(5-Phospho-D-ribosyl)anthranilate → 1-(2-Carboxyphenylamino)-1-deoxy-D-ribulose 5-phosphate  (cytosol)
   Genes: WP_015101436.1 or WP_015104201.1

11. Indole-3-glycerol-phosphate synthase, EC 4.1.1.48
   1-(2-Carboxyphenylamino)-1-deoxy-D-ribulose 5-phosphate + H+ → C'-(3-Indolyl)-glycerol 3-phosphate + CO2 + H2O  (cytosol)
   Genes: WP_015104190.1

12. Tryptophan synthase (indoleglycerol phosphate), EC 4.2.1.20
   C'-(3-Indolyl)-glycerol 3-phosphate + L-Serine → Glyceraldehyde 3-phosphate + H2O + L-Tryptophan  (cytosol)
   Genes: WP_015104188.1 and WP_015104189.1

13. Tryptophan synthase (indoleglycerol phosphate), EC 4.2.1.20
   C'-(3-Indolyl)-glycerol 3-phosphate → Glyceraldehyde 3-phosphate + Indole  (cytosol)
   Genes: WP_015104188.1 and WP_015104189.1

14. Tryptophan synthase (indole), EC 4.2.1.20
   Indole + L-Serine → H2O + L-Tryptophan  (cytosol)
   Genes: WP_015099831.1 or (WP_015104188.1 and WP_015104189.1)

15. Phenylalanine transaminase, EC 2.6.1.9
   2-Oxoglutarate + L-Phenylalanine ⇌ L-Glutamate + Phenylpyruvate  (cytosol)
   Genes: WP_015098299.1 or WP_015105296.1 or WP_015105478.1 or WP_015105858.1

16. Tyrosine transaminase, EC 2.6.1.1, 2.6.1.5, 2.6.1.57
   2-Oxoglutarate + L-Tyrosine ⇌ 3-(4-Hydroxyphenyl)pyruvate + L-Glutamate  (cytosol)
   Genes: WP_015098299.1 or WP_015105296.1 or WP_015105478.1

17. Indolepyruvate ferredoxin oxidoreductase (hydroxyphenylpyvurate)
   3-(4-Hydroxyphenyl)pyruvate + CoA + Ferredoxin (oxidized form 4:2) ⇌ CO2 + H+ + 4 Hydroxyphenylacetyl CoA C29H42N7O18P3S + Ferredoxin (reduced form 4:2)  (cytosol)

18. Chorismate mutase, EC 5.4.99.5
   Chorismate → Prephenate  (cytosol)

19. Prephenate dehydrogenase, EC 1.3.1.12
   NAD+ + Prephenate → 3-(4-Hydroxyphenyl)pyruvate + CO2 + NADH  (cytosol)
   Genes: WP_015097669.1

20. Prephenate dehydratase, EC 4.2.1.91
   H+ + Prephenate → CO2 + H2O + Phenylpyruvate  (cytosol)
   Genes: WP_015097583.1